# Glycerophospholipid metabolism - Kocuria flava
KEGG pathway kfv00564
Organism: Kocuria flava (Prokaryotes > Bacteria > Actinomycetota > Kocuria)
Projected from a reference pathway through KEGG orthologs, so not all of it need apply to this organism.
Class: Metabolism > Lipid metabolism

[Reactions]
- Phosphatidate => CDP-diacylglycerol. CTP + Phosphatidate <=> Diphosphate + CDP-diacylglycerol (R01799, EC 2.7.7.41). Catalysed by phosphatidate cytidylyltransferase: AS188_08275.
- 1,2-Diacyl-sn-glycerol => Phosphatidate. ATP + 1,2-Diacyl-sn-glycerol <=> ADP + Phosphatidate (R02240, EC 2.7.1.107). Catalysed by diacylglycerol kinase (ATP): AS188_12870.
- sn-Glycero-3-phosphocholine => sn-Glycerol 3-phosphate + Choline. sn-Glycero-3-phosphocholine + H2O <=> Choline + sn-Glycerol 3-phosphate (R01030, EC 3.1.4.46). Catalysed by glycerophosphoryl diester phosphodiesterase: AS188_00135, AS188_00310, AS188_05800.
- sn-Glycerol 3-phosphate <=> Glycerone phosphate. sn-Glycerol 3-phosphate + NAD+ <=> Glycerone phosphate + NADH + H+ (R00842, EC 1.1.1.94). Catalysed by glycerol-3-phosphate dehydrogenase (NAD(P)+): AS188_12390.
- 1-Acyl-sn-glycerol 3-phosphate => Phosphatidate. Phosphatidate + CoA <=> 1-Acyl-sn-glycerol 3-phosphate + Acyl-CoA (R02241, EC 2.3.1.51). Catalysed by 1-acyl-sn-glycerol-3-phosphate acyltransferase: AS188_06425, AS188_08905.
- sn-Glycerol 3-phosphate <=> Glycerone phosphate. sn-Glycerol 3-phosphate + NADP+ <=> Glycerone phosphate + NADPH + H+ (R00844, EC 1.1.1.94). Catalysed by glycerol-3-phosphate dehydrogenase (NAD(P)+): AS188_12390.
- sn-Glycerol 3-phosphate <=> Glycerone phosphate. sn-Glycerol 3-phosphate + FAD <=> Glycerone phosphate + FADH2 (R00848, EC 1.1.5.3). Catalysed by glycerol-3-phosphate dehydrogenase: AS188_11245.
- sn-Glycerol 3-phosphate => CDP-glycerol. CTP + sn-Glycerol 3-phosphate <=> Diphosphate + CDP-glycerol (R00856, EC 2.7.7.39). Catalysed by glycerol-3-phosphate cytidylyltransferase: AS188_07285.
- sn-Glycero-3-phosphoethanolamine => Ethanolamine + sn-Glycerol 3-phosphate. sn-Glycero-3-phosphoethanolamine + H2O <=> Ethanolamine + sn-Glycerol 3-phosphate (R01470, EC 3.1.4.46). Catalysed by glycerophosphoryl diester phosphodiesterase: AS188_00135, AS188_00310, AS188_05800.
- CDP-diacylglycerol => Phosphatidylglycerophosphate. CDP-diacylglycerol + sn-Glycerol 3-phosphate <=> CMP + Phosphatidylglycerophosphate (R01801, EC 2.7.8.5). Catalysed by CDP-diacylglycerol---glycerol-3-phosphate 3-phosphatidyltransferase: AS188_08445.
- CDP-diacylglycerol + Phosphatidylglycerol => Cardiolipin. Phosphatidylglycerol + CDP-diacylglycerol <=> Cardiolipin + CMP (R02030, EC 2.7.8.41). Catalysed by cardiolipin synthase (CMP-forming): AS188_15325.
- Phosphatidylglycerol => Cardiolipin. 2 Phosphatidylglycerol <=> Cardiolipin + Glycerol (R07390, EC 2.7.8.-). Catalysed by cardiolipin synthase A/B: AS188_00685, AS188_02115.
